Cell cycle organisation > cytokinesis > phragmoplast disassembly > NACK-PQR signalling pathway > microtubule-destabilizing kinesin (NACK)
Triticum turgidum, MapMan bin assignment (PLAZA 5.0)

Identifier: 13.4.4.1.1
Parent bin: Cell cycle organisation > cytokinesis > phragmoplast disassembly > NACK-PQR signalling pathway

Genes assigned to this bin (4):
TRITD5Av1G205930, TRITD6Bv1G043500, TRITD5Bv1G201980, TRITD6Av1G030110
